A KEGG organism pathway
Organism: Melittangium boletus (Prokaryotes > Bacteria > Myxococcota > Melittangium)
Projected from a reference pathway through KEGG orthologs, so not all of it need apply to this organism.
Only part of this genome's gene assignments is listed here.

Reactions
  L-Proline => L-Prolyl-[pcp]. L-Proline + Peptidyl-carrier protein + ATP <=> L-Prolyl-[pcp] + AMP + Diphosphate (R06746, EC 6.2.1.53). Catalysed by L-proline---[L-prolyl-carrier protein] ligase: MEBOL_001697.
  L-Prolyl-[pcp] => Pyrrole-2-carbonyl-[pcp]. L-Prolyl-[pcp] + 2 Electron-transferring flavoprotein <=> Pyrrole-2-carbonyl-[pcp] + 2 Reduced electron-transferring flavoprotein (R06747, EC 1.3.8.14). Catalysed by L-prolyl-PCP dehydrogenase: MEBOL_001696, MEBOL_007008.
  Malonyl-CoA => Dodecanoyl-[acyl-carrier protein]. Malonyl-CoA + Acetyl-CoA <=> Dodecanoyl-[acyl-carrier protein] (R11671). Catalysed by 3-oxoacyl-[acyl-carrier protein] reductase: MEBOL_002704, MEBOL_003044, MEBOL_003610, MEBOL_004723, MEBOL_005964, MEBOL_007830; [acyl-carrier-protein] S-malonyltransferase: MEBOL_005963, MEBOL_006606, MEBOL_007015.

This pathway is Prodigiosin biosynthesis - Melittangium boletus.
KEGG pathway mbd00333
Class: Metabolism > Biosynthesis of other secondary metabolites
